Pathway: Carbapenem biosynthesis - Luteolibacter ambystomatis
KEGG pathway lamb00332
Organism: Luteolibacter ambystomatis (Prokaryotes > Bacteria > Verrucomicrobiota > Luteolibacter)
Genes are placed on KEGG's reference pathway by orthology. The organism may not use every step.
Class: Metabolism > Biosynthesis of other secondary metabolites

Carbapenems are broad-spectrum beta-lactam antibiotics, which are often considered as the antibiotics of last resort. A naturally occurring carbapenem, thienamycin, was first discovered in Streptomyces cattleya. This diagram shows how a simple carbapenem, carbapenem-3-carboxylate, is synthesized from malonyl-CoA and pyrroline-5-carboxylate. For structurally complex carbapenems, such as thienamycin, olivanic acid, epi-thienamycin and carbapenems of the OA-6129 group, uncertainty remains about the mechanism and timing for the inversion of the C-5 carbapenam bridgehead, the desaturation of the C-2/C-3 bond and the attachment of the C-2 and C-6 side chains.

## Reactions
* L-Glutamate => L-Glutamyl 5-phosphate. ATP + L-Glutamate <=> ADP + L-Glutamyl 5-phosphate (R00239, EC 2.7.2.11). Catalysed by glutamate 5-kinase: proB (KBB96_00570).
* L-Glutamyl 5-phosphate => L-Glutamate 5-semialdehyde. L-Glutamate 5-semialdehyde + Orthophosphate + NADP+ <=> L-Glutamyl 5-phosphate + NADPH + H+ (R03313, EC 1.2.1.41). Catalysed by glutamate-5-semialdehyde dehydrogenase: KBB96_00565.
